Efferocytosis - Rhizobium indigoferae
KEGG pathway rif04148
Organism: Rhizobium indigoferae (Prokaryotes > Bacteria > Alphaproteobacteria > Rhizobium)
Projected from a reference pathway through KEGG orthologs, so not all of it need apply to this organism.
Only part of this genome's gene assignments is listed here.
Class: Cellular Processes > Transport and catabolism

## Genes
- petA (U5G49_003147): ubiquinol-cytochrome c reductase iron-sulfur subunit [K00411; EC 7.1.1.8]
- rocF (U5G49_004039): arginase [K01476; EC 3.5.3.1]
- odc2 (U5G49_003775): ornithine/lysine decarboxylase [K01581; EC 4.1.1.17]
- speC (U5G49_005724): ornithine decarboxylase [K01581; EC 4.1.1.17]
